Coenzyme metabolism > iron-sulfur cluster assembly machinery > mitochondrial ISC system > transfer phase > scaffold protein (ISC-A)
Fragaria vesca, MapMan bin assignment (PLAZA 5.0)

Identifier: 7.11.2.2.1
Parent bin: Coenzyme metabolism > iron-sulfur cluster assembly machinery > mitochondrial ISC system > transfer phase

Genes assigned to this bin (2):
- FvH4_2g10490
- FvH4_6g18590
